A KEGG organism pathway
Organism: Beta vulgaris (sugar beet) (Eukaryotes > Plants > Eudicots > Goosefoot family)
Genes are placed on KEGG's reference pathway by orthology. The organism may not use every step.

Reaction sequence 1 (genes listed for only part of it):
(1) Geranylgeranyl diphosphate => Prephytoene diphosphate. 2 Geranylgeranyl diphosphate <=> Diphosphate + Prephytoene diphosphate (R02065, EC 2.5.1.32). Catalysed by 15-cis-phytoene synthase: 104891263, 104889869, 104889868, 104889870.
(2) Prephytoene diphosphate => 15-cis-Phytoene. Prephytoene diphosphate <=> Diphosphate + 15-cis-Phytoene (R04218, EC 2.5.1.32). Catalysed by 15-cis-phytoene synthase: 104891263, 104889869, 104889868, 104889870.
(3) 15-cis-Phytoene => 15,9'-dicis-Phytofluene. 15-cis-Phytoene + Plastoquinone <=> 15,9'-dicis-Phytofluene + Plastoquinol (R09653, EC 1.3.5.5). Catalysed by 15-cis-phytoene desaturase: 104899658.
(4) 15,9'-dicis-Phytofluene => 9,15,9'-tricis-zeta-Carotene. 15,9'-dicis-Phytofluene + Plastoquinone <=> 9,15,9'-tricis-zeta-Carotene + Plastoquinol (R09654, EC 1.3.5.5). Catalysed by 15-cis-phytoene desaturase: 104899658.
(5) 9,15,9'-tricis-zeta-Carotene <=> 9,9'-dicis-zeta-Carotene (R09655, EC 5.2.1.12). Catalysed by zeta-carotene isomerase: 104889684.
(6) 9,9'-dicis-zeta-Carotene => 7,9,9'-tricis-Neurosporene. 9,9'-dicis-zeta-Carotene + Quinone <=> 7,9,9'-tricis-Neurosporene + Hydroquinone (R09656, EC 1.3.5.6). Catalysed by zeta-carotene desaturase: 104890922.
(7) 7,9,9'-tricis-Neurosporene => 7,9,7',9'-tetracis-Lycopene. 7,9,9'-tricis-Neurosporene + Quinone <=> 7,9,7',9'-tetracis-Lycopene + Hydroquinone (R09658, EC 1.3.5.6). Catalysed by zeta-carotene desaturase: 104890922.
(8) 7,9,7',9'-tetracis-Lycopene <=> Lycopene (R07512, EC 5.2.1.13). Catalysed by prolycopene isomerase: 104893199.
(9) From the product of step 2: 15-cis-Phytoene => all-trans-Phytofluene. Reaction R09692. No gene is listed for this step.
(10) all-trans-Phytofluene => all-trans-zeta-Carotene. all-trans-Phytofluene + Acceptor <=> all-trans-zeta-Carotene + Reduced acceptor (R04787, EC 1.3.5.5). Catalysed by 15-cis-phytoene desaturase: 104899658.
(11) all-trans-zeta-Carotene => all-trans-Neurosporene. all-trans-zeta-Carotene + Reduced acceptor + Oxygen <=> all-trans-Neurosporene + 2 H2O + Acceptor (R04798, EC 1.3.5.6). Catalysed by zeta-carotene desaturase: 104890922.
(12) all-trans-Neurosporene => Lycopene. all-trans-Neurosporene + Reduced acceptor + Oxygen <=> Lycopene + Acceptor + 2 H2O (R04800, EC 1.3.5.6). Catalysed by zeta-carotene desaturase: 104890922.

Reaction sequence 2:
(1) 9'-cis-Neoxanthin => Xanthoxin. 9'-cis-Neoxanthin + Oxygen <=> Xanthoxin + C25-Allenic-apo-aldehyde (R06952, EC 1.13.11.51). Catalysed by 9-cis-epoxycarotenoid dioxygenase: LOC104907355 (104907355), LOC104883854 (104883854), LOC104893046 (104893046), LOC104902774 (104902774).
(2) New starting compound: 9-cis-Violaxanthin => Xanthoxin. 9-cis-Violaxanthin + Oxygen <=> Xanthoxin + C25-Epoxy-apo-aldehyde (R06953, EC 1.13.11.51). Catalysed by 9-cis-epoxycarotenoid dioxygenase: LOC104907355, LOC104883854, LOC104893046, LOC104902774.
(3) Xanthoxin => Abscisic aldehyde. Xanthoxin + NAD+ <=> Abscisic aldehyde + NADH + H+ (R06954, EC 1.1.1.288). Catalysed by xanthoxin dehydrogenase: 104888542, 104888541, 104888543.
(4) Abscisic aldehyde => Abscisate. Abscisic aldehyde + H2O + Oxygen <=> Abscisate + Hydrogen peroxide (R06957, EC 1.2.3.14). Catalysed by abscisic-aldehyde oxidase: 104899897.

Reaction sequence 3:
(1) Lycopene <=> delta-Carotene (R06963, EC 5.5.1.18). Catalysed by lycopene epsilon-cyclase: 104909057.
(2) delta-Carotene <=> alpha-Carotene (R06962, EC 5.5.1.19). Catalysed by lycopene beta-cyclase: LOC104889451 (104889451).
(3) alpha-Carotene => Zeinoxanthin. alpha-Carotene + 2 Reduced ferredoxin + H+ + Oxygen <=> Zeinoxanthin + 2 Oxidized ferredoxin + H2O (R07530, EC 1.14.15.24, 1.14.-.-). Catalysed by beta-carotene 3-hydroxylase: LOC104888376 (104888376); beta-ring hydroxylase: 104890782.
(4) Zeinoxanthin => Lutein. Zeinoxanthin + [Reduced NADPH---hemoprotein reductase] + Oxygen <=> Lutein + [Oxidized NADPH---hemoprotein reductase] + H2O (R07531, EC 1.14.14.158). Catalysed by carotenoid epsilon hydroxylase: LOC104898583 (104898583).

Reaction sequence 4:
(1) Violaxanthin => Antheraxanthin. Violaxanthin + Ascorbate <=> Antheraxanthin + Dehydroascorbate + H2O (R07178, EC 1.23.5.1). Catalysed by violaxanthin de-epoxidase: 104890418.
(2) Antheraxanthin => Zeaxanthin. Antheraxanthin + Ascorbate <=> Zeaxanthin + Dehydroascorbate + H2O (R07179, EC 1.23.5.1). Catalysed by violaxanthin de-epoxidase: 104890418.
(3) Zeaxanthin => Antheraxanthin. Zeaxanthin + 2 Reduced ferredoxin + 2 H+ + Oxygen <=> Antheraxanthin + 2 Oxidized ferredoxin + H2O (R06946, EC 1.14.15.21). Catalysed by zeaxanthin epoxidase: 104883753.
(4) Antheraxanthin => Violaxanthin. Antheraxanthin + 2 Reduced ferredoxin + 2 H+ + Oxygen <=> Violaxanthin + 2 Oxidized ferredoxin + H2O (R06947, EC 1.14.15.21). Catalysed by zeaxanthin epoxidase: 104883753.

Reaction sequence 5:
(1) Lycopene <=> gamma-Carotene (R05341, EC 5.5.1.19). Catalysed by lycopene beta-cyclase: LOC104889451.
(2) gamma-Carotene <=> beta-Carotene (R03824, EC 5.5.1.19). Catalysed by lycopene beta-cyclase: LOC104889451.
(3) beta-Carotene => beta-Cryptoxanthin. beta-Carotene + 2 Reduced ferredoxin + H+ + Oxygen <=> beta-Cryptoxanthin + 2 Oxidized ferredoxin + H2O (R07558, EC 1.14.15.24, 1.14.-.-). Catalysed by beta-carotene 3-hydroxylase: LOC104888376; beta-ring hydroxylase: 104890782.
(4) beta-Cryptoxanthin => Zeaxanthin. beta-Cryptoxanthin + 2 Reduced ferredoxin + H+ + Oxygen <=> Zeaxanthin + 2 Oxidized ferredoxin + H2O (R07559, EC 1.14.15.24, 1.14.-.-). Catalysed by beta-carotene 3-hydroxylase: LOC104888376; beta-ring hydroxylase: 104890782.

Further reactions:
* Canthaxanthin => Phoenicoxanthin. Canthaxanthin + 2 Reduced ferredoxin + H+ + Oxygen <=> Phoenicoxanthin + 2 Oxidized ferredoxin + H2O (R07568, EC 1.14.15.24). Catalysed by beta-carotene 3-hydroxylase: LOC104888376.
* Phoenicoxanthin => Astaxanthin. Phoenicoxanthin + 2 Reduced ferredoxin + H+ + Oxygen <=> Astaxanthin + 2 Oxidized ferredoxin + H2O (R07572, EC 1.14.15.24). Catalysed by beta-carotene 3-hydroxylase: LOC104888376.
* Prephytoene diphosphate => 15-cis-Phytoene. Prephytoene diphosphate <=> all-trans-Phytoene + Diphosphate (R07270, EC 2.5.1.32). Catalysed by 15-cis-phytoene synthase: 104891263, 104889869, 104889868, 104889870.
* 15-cis-Phytoene => all-trans-Phytofluene. all-trans-Phytoene + Acceptor <=> all-trans-Phytofluene + Reduced acceptor (R04786, EC 1.3.5.5). Catalysed by 15-cis-phytoene desaturase: 104899658.
* all-trans-Neurosporene <=> beta-Zeacarotene (R04801, EC 5.5.1.19). Catalysed by lycopene beta-cyclase: LOC104889451.
* beta-Zeacarotene <=> 7,8-Dihydro-beta-carotene (R07856, EC 5.5.1.19). Catalysed by lycopene beta-cyclase: LOC104889451.
* Abscisate => 8'-Hydroxyabscisate. Abscisate + [Reduced NADPH---hemoprotein reductase] + Oxygen <=> 8'-Hydroxyabscisate + [Oxidized NADPH---hemoprotein reductase] + H2O (R07202, EC 1.14.14.137). Catalysed by (+)-abscisic acid 8'-hydroxylase: 104892458, 104900082, 104883761.
* delta-Carotene <=> epsilon-Carotene (R07840, EC 5.5.1.18). Catalysed by lycopene epsilon-cyclase: 104909057.
* alpha-Carotene => alpha-Cryptoxanthin. alpha-Carotene + [Reduced NADPH---hemoprotein reductase] + Oxygen <=> alpha-Cryptoxanthin + [Oxidized NADPH---hemoprotein reductase] + H2O (R07850, EC 1.14.14.158). Catalysed by carotenoid epsilon hydroxylase: LOC104898583.
* alpha-Cryptoxanthin => Lutein. alpha-Cryptoxanthin + 2 Reduced ferredoxin + H+ + Oxygen <=> Lutein + 2 Oxidized ferredoxin + H2O (R07851, EC 1.14.15.24). Catalysed by beta-carotene 3-hydroxylase: LOC104888376.
* beta-Carotene <=> 9-cis-beta-Carotene (R10282, EC 5.2.1.14). Catalysed by beta-carotene isomerase: 104894577.
* 9-cis-beta-Carotene => 9-cis-10'-Apo-beta-carotenal. 9-cis-beta-Carotene + Oxygen <=> 9-cis-10'-Apo-beta-carotenal + beta-Ionone (R10557, EC 1.13.11.68). Catalysed by 9-cis-beta-carotene 9',10'-cleaving dioxygenase: 104905320.
* 9-cis-10'-Apo-beta-carotenal => Carlactone. 9-cis-10'-Apo-beta-carotenal + 2 Oxygen <=> Carlactone + (2E,4E,6E)-7-Hydroxy-4-methylhepta-2,4,6-trienal (R10558, EC 1.13.11.69). Catalysed by carlactone synthase / all-trans-10'-apo-beta-carotenal 13,14-cleaving dioxygenase: 104885388.
* Echinenone => 3'-Hydroxyechinenone. Echinenone + 2 Reduced ferredoxin + H+ + Oxygen <=> 3'-Hydroxyechinenone + 2 Oxidized ferredoxin + H2O (R07561, EC 1.14.15.24). Catalysed by beta-carotene 3-hydroxylase: LOC104888376.
* 3'-Hydroxyechinenone => Adonixanthin. 3'-Hydroxyechinenone + 2 Reduced ferredoxin + H+ + Oxygen <=> Adonixanthin + 2 Oxidized ferredoxin + H2O (R07569, EC 1.14.15.24). Catalysed by beta-carotene 3-hydroxylase: LOC104888376.
* Echinenone => 3-Hydroxyechinenone. Echinenone + 2 Reduced ferredoxin + H+ + Oxygen <=> 3-Hydroxyechinenone + 2 Oxidized ferredoxin + H2O (R07562, EC 1.14.15.24). Catalysed by beta-carotene 3-hydroxylase: LOC104888376.
* 3-Hydroxyechinenone => Adonixanthin. 3-Hydroxyechinenone + 2 Reduced ferredoxin + H+ + Oxygen <=> Adonixanthin + 2 Oxidized ferredoxin + H2O (R07570, EC 1.14.15.24). Catalysed by beta-carotene 3-hydroxylase: LOC104888376.

This pathway is Carotenoid biosynthesis - Beta vulgaris (sugar beet).
KEGG pathway bvg00906
Class: Metabolism > Metabolism of terpenoids and polyketides

Modules complete in this genome:
* Abscisic acid biosynthesis, plants, 9'-cis-neoxanthin/9-cis-violaxanthin => abscisic acid (M00372)
* Lycopene biosynthesis, geranylgeranyl-PP => lycopene (M00097)
* Lutein biosynthesis, plants, lycopene => lutein (M01040)
* Xanthophyll cycle (M01046)
* Zeaxanthin biosynthesis, lycopene => beta-carotene => zeaxanthin (M01045)
